Pimeloyl-CoA biosynthesis in Dendrosporobacter quercicolus

Class: Metabolic intermediate metabolism. Proteins placed by automatic annotation (unreviewed entries).

Sub-pathway: pimeloyl-CoA from pimelate
Step 1 of 1: 6-carboxyhexanoate--CoA ligase (EC 6.2.1.14). Genes: bioW (SAMN04488502_11035, A0A1G9XTV8)
  heptanedioate + ATP + CoA = 6-carboxyhexanoyl-CoA + AMP + diphosphate [RHEA:14781]
